Activation of kainate receptors upon glutamate binding

Organism: Drosophila melanogaster
Source: Reactome R-DME-451326; GO: chemical synaptic transmission (GO:0007268)

Inferred computationally, by protein orthology, from the curated human pathway; names of forms and residue numbers follow that pathway's proteins.

Part of: Neurotransmitter receptors and postsynaptic signal transmission
Sub-pathways:
- Presynaptic function of Kainate receptors
- Ionotropic activity of kainate receptors

PMID: 18793656

Participating genes (sub-pathways included) (22): CG11155, CG31960, CG7646, Ekar, GluRIIA, GluRIIB, GluRIIC, GluRIID, GluRIIE, Grik, Ir21a, Ir75d, KaiR1D, Nca, TpnC25D, TpnC4, TpnC41C, TpnC47D, TpnC73F, azot, clumsy, dlg1